L-kynurenine degradation in Yeosuana aromativorans

Class: Amino-acid degradation. Proteins placed by automatic annotation (unreviewed entries).

Sub-pathway: L-alanine and anthranilate from L-kynurenine
Step 1 of 1: kynureninase (EC 3.7.1.3). Genes: kynU (GCM10007962_21280, A0A8J3FK57)
  L-kynurenine + H2O = anthranilate + L-alanine + H(+) [RHEA:16813]
  3-hydroxy-L-kynurenine + H2O = 3-hydroxyanthranilate + L-alanine + H(+) [RHEA:25143]
